# Pentose and glucuronate interconversions - Ornithinimicrobium sp. INDO-MA30-4
KEGG pathway ord00040
Organism: Ornithinimicrobium sp. INDO-MA30-4 (Prokaryotes > Bacteria > Actinomycetota > Ornithinimicrobium)
The steps and any description are KEGG's general ones. This genome's genes are matched to them by orthology.
Only part of this genome's gene assignments is listed here.
Class: Metabolism > Carbohydrate metabolism

[Reactions]
* D-Ribulose 5-phosphate <=> D-Xylulose 5-phosphate (R01529, EC 5.1.3.1). Catalysed by ribulose-phosphate 3-epimerase: rpe (L0A91_03500).
